UDP-β-L-rhamnose biosynthesis

Organism: Musa acuminata
Source: BananaCyc enzyme list, placed on PMN pathways by enzyme name (computationally predicted pathway/genome database)

Identifier: PWY-3261
Synonyms: UDP-L-rhamnose biosynthesis
Pathway class: UDP-sugar Biosynthesis
Part of: UDP-sugars interconversion
Evidence in the reference record: computational

Summary (from the reference record of this pathway):
General Information: L-Rhamnose is a component of the plant cell wall pectic polysaccharides rhamnogalacturonan I and rhamnogalacturonan II and is also present in diverse secondary metabolites incliding anthocyanins, flavonoids and triterpenoids. Rhamnosyl transferases have been shown to utilize UDP-β-L-rhamnose as the donor substrate [PMID 1939145, 15020741], although in mung bean (Vigna radiata), both dTDP-β-L-Rhamnose and UDP-β-L-rhamnose were reported to act as sugar donors for the rhamnosylation of flavonoids [PMID 13864832]. In general UDP-D-glucose is used in plants rather than dTDP-D-glucose as a precursor in the de novo synthesis of L-rhamnose. Pathway Characteristics: Although the biosynthesis of UDP-L-rhamnose from UDP-D-glucose in Arabidopsis is thought to occur in one step through trifunctional enzymes (see reaction UDP-α-D-glucose + NADPH + H+ = UDP-L-rhamnose + NADP+ + H2O) [PMID 11554483], a second route has been postulated which presumes two enzymatic steps: first the conversion of UDP-D-glucose into UDP-4-keto-6-deoxy-L-mannose via an unidentified UDP-D-glucose-4,6-dehydratase followed by a final conversion to UDP-L-rhamnose via NRS/ER, an enzyme which has been shown to be able to catalyse in vitro the conversion of UDP-4-keto-6-deoxy-L-mannose into UDP-L-rhamnose [PMID 15020741]. To date RHM1 (a paralog of MUM4 which has been postulated to have the trifunctional activity mention hereabove) has been shown to possess a dehydratase domain that can catalyze the conversion of UDP-D-glucose into the reaction intermediate UDP-4-dehydro-6-deoxy-D-glucose; the enzyme could not however be fully expressed in E. coli [PMID 16766693].

Reactions in order:
1. UDP-α-D-glucose => H2O + UDP-4-dehydro-6-deoxy-α-D-glucose (EC 4.2.1.76; UDP-GLUCOSE-46-DEHYDRATASE-RXN)
   enzyme: UDP-glucose 4,6-dehydratase, encoded by MA10_G14250, MA03_G33020, MA03_G33030, MA04_G02590, MA04_G10400
2. UDP-4-dehydro-6-deoxy-α-D-glucose <=> UDP-4-dehydro-β-L-rhamnose (EC 5.1.3; RXN-18332)
   enzyme: UDP-4-dehydro-6-deoxy-alpha-D-glucose 3,5-epimerase, encoded by MA05_G10180, MA10_G14250, MA03_G33020, MA03_G33030, MA04_G02590, MA04_G10400, MA04_G23630, MA04_G35550, MA04_G35560
3. UDP-4-dehydro-β-L-rhamnose + NADPH + H+ => UDP-β-L-rhamnose + NADP+ (EC 1.1.1; RXN-10740)
   enzyme: UDP-4-keto-rhamnose-4-keto-reductase, encoded by MA05_G10180, MA10_G14250, MA03_G33020, MA03_G33030, MA04_G02590, MA04_G10400, MA04_G23630, MA04_G35550, MA04_G35560

Genes (9): MA10_G14250, MA03_G33020, MA03_G33030, MA04_G02590, MA04_G10400, MA05_G10180, MA04_G23630, MA04_G35550, MA04_G35560
